A KEGG organism pathway
Organism: Afipia carboxydohydrogena (Prokaryotes > Bacteria > Alphaproteobacteria > Afipia)
The steps and any description are KEGG's general ones. This genome's genes are matched to them by orthology.

## Genes
  cysE (AFIC_001259): serine O-acetyltransferase [K00640; EC 2.3.1.30]
  AFIC_001232: acyltransferase [K16568]

Name of this pathway: Exopolysaccharide biosynthesis - Afipia carboxydohydrogena
KEGG pathway pcax00543
Class: Metabolism > Glycan biosynthesis and metabolism
